Pyridoxal 5'-phosphate biosynthesis in Lachancea quebecensis

Class: Cofactor biosynthesis. Proteins placed by automatic annotation (unreviewed entries).

Member: pyridoxal 5'-phosphate synthase (glutamine hydrolyzing) (EC 4.3.3.6). Genes: LAQU0_S01e11496g (A0A0P1KMN4)
  aldehydo-D-ribose 5-phosphate + D-glyceraldehyde 3-phosphate + L-glutamine = pyridoxal 5'-phosphate + L-glutamate + phosphate + 3 H2O + H(+) [RHEA:31507]
